Tricarboxylic acid cycle in Ilumatobacter coccineus YM16-304

Class: Carbohydrate metabolism. Proteins placed by automatic annotation (unreviewed entries).

Sub-pathway: isocitrate from oxaloacetate
Step 1 of 2: citrate synthase (unknown stereospecificity) (EC 2.3.3.16); citrate (Si)-synthase (EC 2.3.3.1). Genes: gltA (YM304_21230, A0A6C7E6P1)
  oxaloacetate + acetyl-CoA + H2O = citrate + CoA + H(+) [RHEA:16845]
Step 2 of 2: aconitate hydratase (EC 4.2.1.3). Genes: acnA (YM304_24390, A0A6C7E8S1)
  citrate = D-threo-isocitrate [RHEA:10336]

Sub-pathway: succinyl-CoA from 2-oxoglutarate (dehydrogenase route)
Step 1 of 1: dihydrolipoyllysine-residue succinyltransferase (EC 2.3.1.61); oxoglutarate dehydrogenase (succinyl-transferring) (EC 1.2.4.2). Genes: sucA (YM304_23290, A0A6C7E8F9)
  N(6)-[(R)-dihydrolipoyl]-L-lysyl-[protein] + succinyl-CoA = N(6)-[(R)-S(8)-succinyldihydrolipoyl]-L-lysyl-[protein] + CoA [RHEA:15213]
  N(6)-[(R)-lipoyl]-L-lysyl-[protein] + 2-oxoglutarate + H(+) = N(6)-[(R)-S(8)-succinyldihydrolipoyl]-L-lysyl-[protein] + CO2 [RHEA:12188]

Sub-pathway: succinate from succinyl-CoA (ligase route)
Step 1 of 1: succinate--CoA ligase (ADP-forming) (EC 6.2.1.5); succinate--CoA ligase (GDP-forming) (EC 6.2.1.4). Genes: sucC (YM304_36100, A0A6C7E8E0), sucD (YM304_36090, A0A6C7EC78)
  succinate + ATP + CoA = succinyl-CoA + ADP + phosphate [RHEA:17661]
  GTP + succinate + CoA = succinyl-CoA + GDP + phosphate [RHEA:22120]

Not placed at a step:
Other members. Genes: YM304_33840 (A0A6C7EGH0)
